Pathway: Histidine metabolism - Paramuribaculum intestinale
KEGG pathway pii00340
Organism: Paramuribaculum intestinale (Prokaryotes > Bacteria > Bacteroidota > Paramuribaculum)
The steps and any description are KEGG's general ones. This genome's genes are matched to them by orthology.
Only part of this genome's gene assignments is listed here.
Class: Metabolism > Amino acid metabolism

Histidine biosynthesis, PRPP => histidine (module M00026, partly present)
1) 5-Phospho-alpha-D-ribose 1-diphosphate <=> 1-(5-Phospho-D-ribosyl)-ATP. 1-(5-Phospho-D-ribosyl)-ATP + Diphosphate <=> ATP + 5-Phospho-alpha-D-ribose 1-diphosphate (R01071, EC 2.4.2.17). Catalysed by ATP phosphoribosyltransferase: hisG (NF347_09310).
2) 1-(5-Phospho-D-ribosyl)-ATP => Phosphoribosyl-AMP. 1-(5-Phospho-D-ribosyl)-ATP + H2O <=> Phosphoribosyl-AMP + Diphosphate (R04035, EC 3.6.1.31). Catalysed by phosphoribosyl-AMP cyclohydrolase / phosphoribosyl-ATP pyrophosphohydrolase: hisIE (NF347_09345).
3) Phosphoribosyl-AMP => 5-(5-Phospho-D-ribosylaminoformimino)-1-(5-phosphoribosyl)-imidazole-4-carboxamide. Phosphoribosyl-AMP + H2O <=> 5-(5-Phospho-D-ribosylaminoformimino)-1-(5-phosphoribosyl)-imidazole-4-carboxamide (R04037, EC 3.5.4.19). Catalysed by phosphoribosyl-AMP cyclohydrolase / phosphoribosyl-ATP pyrophosphohydrolase: hisIE.
4) 5-(5-Phospho-D-ribosylaminoformimino)-1-(5-phosphoribosyl)-imidazole-4-carboxamide <=> N-(5'-Phospho-D-1'-ribulosylformimino)-5-amino-1-(5''-phospho-D-ribosyl)-4-imidazolecarboxamide (R04640, EC 5.3.1.16). Catalysed by phosphoribosylformimino-5-aminoimidazole carboxamide ribotide isomerase: hisA (NF347_09335).
5) N-(5'-Phospho-D-1'-ribulosylformimino)-5-amino-1-(5''-phospho-D-ribosyl)-4-imidazolecarboxamide => D-erythro-1-(Imidazol-4-yl)glycerol 3-phosphate. N-(5'-Phospho-D-1'-ribulosylformimino)-5-amino-1-(5''-phospho-D-ribosyl)-4-imidazolecarboxamide + L-Glutamine <=> D-erythro-1-(Imidazol-4-yl)glycerol 3-phosphate + 1-(5'-Phosphoribosyl)-5-amino-4-imidazolecarboxamide + L-Glutamate (R04558, EC 4.3.2.10). Catalysed by imidazole glycerol-phosphate synthase subunit HisF: hisF (NF347_09340); imidazole glycerol-phosphate synthase subunit HisH: hisH (NF347_09330).
6) D-erythro-1-(Imidazol-4-yl)glycerol 3-phosphate => 3-(Imidazol-4-yl)-2-oxopropyl phosphate. Reaction R03457.
7) 3-(Imidazol-4-yl)-2-oxopropyl phosphate <=> L-Histidinol phosphate. Reaction R03243.
8) L-Histidinol phosphate => L-Histidinol. L-Histidinol phosphate + H2O <=> L-Histidinol + Orthophosphate (R03013, EC 3.1.3.15). Catalysed by histidinol-phosphatase (PHP family): NF347_03885.
9) L-Histidinol => L-Histidinal. L-Histidinol + NAD+ <=> L-Histidinal + NADH + H+ (R03012, EC 1.1.1.23). Catalysed by histidinol dehydrogenase: hisD (NF347_09315).
10) L-Histidinal => L-Histidine. L-Histidinal + H2O + NAD+ <=> L-Histidine + NADH + H+ (R01163, EC 1.1.1.23). Catalysed by histidinol dehydrogenase: hisD.
